Organism: Bipolaris oryzae ATCC 44560. Proteins placed by automatic annotation (unreviewed entries).

Member: glycine hydroxymethyltransferase (EC 2.1.2.1). Genes: COCMIDRAFT_36019 (W6ZFW0), COCMIDRAFT_21258 (W7A585)
  (6R)-5,10-methylene-5,6,7,8-tetrahydrofolate + glycine + H2O = (6S)-5,6,7,8-tetrahydrofolate + L-serine [RHEA:15481]
Other members. Genes: COCMIDRAFT_9531 (W6YSM5), COCMIDRAFT_28378 (W6YUG9), COCMIDRAFT_4719 (W6ZRB1)

Pathway: tetrahydrofolate interconversion (one-carbon metabolism) in Bipolaris oryzae ATCC 44560.
